Pantothenate and CoA biosynthesis - Plasmodium brasilianum
KEGG pathway pbrs00770
Organism: Plasmodium brasilianum (Eukaryotes > Protists > Alveolates > Apicomplexans)
Derived from the reference map by orthology, which does not show that the pathway is active here.
Class: Metabolism > Metabolism of cofactors and vitamins

[Reactions]
- (R)-4'-Phosphopantothenoyl-L-cysteine => Pantetheine 4'-phosphate. (R)-4'-Phosphopantothenoyl-L-cysteine <=> Pantetheine 4'-phosphate + CO2 (R03269, EC 4.1.1.36). Catalysed by phosphopantothenoylcysteine decarboxylase: MKS88_001442 (92369530).
- Pantothenate => D-4'-Phosphopantothenate. ATP + Pantothenate <=> ADP + D-4'-Phosphopantothenate (R03018, EC 2.7.1.33). Catalysed by type II pantothenate kinase: MKS88_005012 (92373099).
- Dephospho-CoA => CoA. ATP + Dephospho-CoA <=> ADP + CoA (R00130, EC 2.7.1.24). Catalysed by dephospho-CoA kinase: MKS88_004640 (92372727).
- CoA + Apo-[acyl-carrier protein] => Acyl-carrier protein + Adenosine 3',5'-bisphosphate. CoA + Apo-[acyl-carrier protein] <=> Adenosine 3',5'-bisphosphate + Acyl-carrier protein (R01625, EC 2.7.8.7). Catalysed by holo-[acyl-carrier protein] synthase: MKS88_001514 (92369602).
- Pantetheine => Pantetheine 4'-phosphate. ATP + Pantetheine <=> ADP + Pantetheine 4'-phosphate (R02971, EC 2.7.1.33). Catalysed by type II pantothenate kinase: MKS88_005012.
- N-((R)-Pantothenoyl)-L-cysteine => (R)-4'-Phosphopantothenoyl-L-cysteine. ATP + N-((R)-Pantothenoyl)-L-cysteine <=> ADP + (R)-4'-Phosphopantothenoyl-L-cysteine (R04391, EC 2.7.1.33). Catalysed by type II pantothenate kinase: MKS88_005012.
